Pathway: O-Antigen nucleotide sugar biosynthesis - Christiangramia sp. OXR-203
KEGG pathway chrn00541
Organism: Christiangramia sp. OXR-203 (Prokaryotes > Bacteria > Bacteroidota > Christiangramia)
Projected from a reference pathway through KEGG orthologs, so not all of it need apply to this organism.
Only part of this genome's gene assignments is listed here.
Class: Metabolism > Glycan biosynthesis and metabolism

[Reactions]
* 2,4-Bis(acetamido)-2,4,6-trideoxy-beta-L-altropyranose => Pseudaminic acid. 2,4-Bis(acetamido)-2,4,6-trideoxy-beta-L-altropyranose + Phosphoenolpyruvate + H2O <=> Pseudaminic acid + Orthophosphate (R09841, EC 2.5.1.97). Catalysed by pseudaminic acid synthase: pseI (T8I65_05790).
* GDP-mannose => GDP-4-dehydro-6-deoxy-D-mannose. GDP-mannose <=> GDP-4-dehydro-6-deoxy-D-mannose + H2O (R00888, EC 4.2.1.47). Catalysed by GDPmannose 4,6-dehydratase: gmd (T8I65_13895).
